Protein modification > acetylation > NatC N-terminal acetylase complex > auxiliary component NAA35
Chenopodium quinoa, MapMan bin assignment (MapMan store resource 546)

Identifier: 18.2.3.2
Parent bin: Protein modification > acetylation > NatC N-terminal acetylase complex

Genes assigned to this bin (2):
- aur62011184-ra
- aur62013300-ra
